Chorismate biosynthesis in Saccharopolyspora gloriosae

Class: Metabolic intermediate biosynthesis. Proteins placed by automatic annotation (unreviewed entries).

Sub-pathway: chorismate from D-erythrose 4-phosphate and phosphoenolpyruvate
Step 1 of 7: 3-deoxy-7-phosphoheptulonate synthase (EC 2.5.1.54). Genes: BJ969_001258 (A0A840N869), BJ969_004742 (A0A840NJC5), BJ969_003595 (A0A840NQJ1)
  D-erythrose 4-phosphate + phosphoenolpyruvate + H2O = 7-phospho-2-dehydro-3-deoxy-D-arabino-heptonate + phosphate [RHEA:14717]
Step 2 of 7: 3-dehydroquinate synthase (EC 4.2.3.4). Genes: aroB (BJ969_001544, A0A840N8H5)
  7-phospho-2-dehydro-3-deoxy-D-arabino-heptonate = 3-dehydroquinate + phosphate [RHEA:21968]
Step 3 of 7: 3-dehydroquinate dehydratase (EC 4.2.1.10). Genes: aroQ (BJ969_001545, A0A840NJL0)
  3-dehydroquinate = 3-dehydroshikimate + H2O [RHEA:21096]
Step 4 of 7: shikimate dehydrogenase (NADP(+)) (EC 1.1.1.25); quinate/shikimate dehydrogenase [NAD(P)(+)] (EC 1.1.1.282); quinate/shikimate dehydrogenase (NAD(+)) (EC 1.1.1.24). Genes: aroE (BJ969_005846, A0A840NQV2)
  shikimate + NADP(+) = 3-dehydroshikimate + NADPH + H(+) [RHEA:17737]
  shikimate + NAD(+) = 3-dehydroshikimate + NADH + H(+) [RHEA:17741]
  L-quinate + NAD(+) = 3-dehydroquinate + NADH + H(+) [RHEA:22364]
Step 5 of 7: shikimate kinase (EC 2.7.1.71). Genes: aroK (BJ969_001543, A0A840NEC6)
  shikimate + ATP = 3-phosphoshikimate + ADP + H(+) [RHEA:13121]
Step 6 of 7: 3-phosphoshikimate 1-carboxyvinyltransferase (EC 2.5.1.19). Genes: aroA (BJ969_004810, A0A840NRH6)
  3-phosphoshikimate + phosphoenolpyruvate = 5-O-(1-carboxyvinyl)-3-phosphoshikimate + phosphate [RHEA:21256]
Step 7 of 7: chorismate synthase (EC 4.2.3.5). Genes: aroC (BJ969_001542, A0A840NA17)
  5-O-(1-carboxyvinyl)-3-phosphoshikimate = chorismate + phosphate [RHEA:21020]
